# Glutathione metabolism - Halomonas huangheensis
KEGG pathway hhu00480
Organism: Halomonas huangheensis (Prokaryotes > Bacteria > other Gammaproteobacteria > Halomonas)
Projected from a reference pathway through KEGG orthologs, so not all of it need apply to this organism.
Class: Metabolism > Metabolism of other amino acids

Glutathione biosynthesis, glutamate => glutathione (module M00118, complete in this genome):
1) L-Glutamate => gamma-L-Glutamyl-L-cysteine. ATP + L-Glutamate + L-Cysteine <=> ADP + Orthophosphate + gamma-L-Glutamyl-L-cysteine (R00894, EC 6.3.2.2). Catalysed by glutamate---cysteine ligase: AR456_04835.
2) gamma-L-Glutamyl-L-cysteine => Glutathione. ATP + gamma-L-Glutamyl-L-cysteine + Glycine <=> ADP + Orthophosphate + Glutathione (R00497, EC 6.3.2.3). Catalysed by glutathione synthase: AR456_00310.

Further reactions:
  5-Oxoproline => L-Glutamate. ATP + 5-Oxoproline + 2 H2O <=> ADP + Orthophosphate + L-Glutamate (R00251, EC 3.5.2.9). Catalysed by 5-oxoprolinase (ATP-hydrolysing) subunit A: AR456_14885; 5-oxoprolinase (ATP-hydrolysing) subunit B: AR456_14880; 5-oxoprolinase (ATP-hydrolysing) subunit C: AR456_14875.
  NADPH + Glutathione disulfide => NADP+ + Glutathione. 2 Glutathione + NADP+ <=> Glutathione disulfide + NADPH + H+ (R00115, EC 1.8.1.7). Catalysed by glutathione reductase (NADPH): AR456_10195.
  Glutathione => Glutathione disulfide. Hydrogen peroxide + 2 Glutathione <=> Glutathione disulfide + 2 H2O (R00274, EC 1.11.1.9). Catalysed by glutathione peroxidase: AR456_16240.
  Glutathione => Cys-Gly + L-Glutamate. Glutathione + H2O <=> Cys-Gly + L-Glutamate (R00494, EC 3.4.19.13). Catalysed by gamma-glutamyltranspeptidase / glutathione hydrolase: AR456_11060, AR456_06640.
  Cys-Gly => Glycine + L-Cysteine. Cys-Gly + H2O <=> L-Cysteine + Glycine (R00899, EC 3.4.11.1, 3.4.11.2, 3.4.13.-). Catalysed by leucyl aminopeptidase: AR456_16540; aminopeptidase N: pepN (AR456_14255); dipeptidase D: AR456_17950.
  Glutathione + L-Amino acid => (5-L-Glutamyl)-L-amino acid + Cys-Gly. Glutathione + L-Amino acid <=> Cys-Gly + (5-L-Glutamyl)-L-amino acid (R01262, EC 2.3.2.2). Catalysed by gamma-glutamyltranspeptidase / glutathione hydrolase: AR456_11060, AR456_06640.
  RX + Glutathione => R-S-Glutathione. RX + Glutathione <=> Halide + R-S-Glutathione (R03522, EC 2.5.1.18). Catalysed by glutathione S-transferase: AR456_17005, AR456_04975, AR456_17375, AR456_01455, AR456_12025, AR456_12140, AR456_18905, AR456_00065, AR456_09325.
  R-S-Glutathione => R-S-Cysteinylglycine + L-Glutamate. R-S-Glutathione + H2O <=> R-S-Cysteinylglycine + L-Glutamate (R03916, EC 2.3.2.2). Catalysed by gamma-glutamyltranspeptidase / glutathione hydrolase: AR456_11060, AR456_06640.
  R-S-Cysteinylglycine => S-Substituted L-cysteine + Glycine. R-S-Cysteinylglycine + H2O <=> S-Substituted L-cysteine + Glycine (R04951, EC 3.4.11.1, 3.4.11.2, 3.4.13.-). Catalysed by leucyl aminopeptidase: AR456_16540; aminopeptidase N: pepN; dipeptidase D: AR456_17950.
  Glutathione <=> Cys-Gly + 5-Oxoproline (R11861, EC 4.3.2.7). Catalysed by glutathione-specific gamma-glutamylcyclotransferase: AR456_14135.
  Glutathione => Glutathione disulfide. 2 Glutathione + ROOH <=> Glutathione disulfide + H2O + ROH (R12578, EC 1.11.1.27). Catalysed by glutaredoxin/glutathione-dependent peroxiredoxin: AR456_13985.
  NADP+ => NADPH. Isocitrate + NADP+ <=> 2-Oxoglutarate + CO2 + NADPH + H+ (R00267, EC 1.1.1.42). Catalysed by isocitrate dehydrogenase: AR456_06000.
  NADP+ => NADPH. 6-Phospho-D-gluconate + NADP+ <=> 6-Phospho-2-dehydro-D-gluconate + NADPH + H+ (R02034, EC 1.1.1.43). Catalysed by phosphogluconate 2-dehydrogenase: AR456_06690, AR456_01360.
  NADP+ => NADPH. beta-D-Glucose 6-phosphate + NADP+ <=> D-Glucono-1,5-lactone 6-phosphate + NADPH + H+ (R02736, EC 1.1.1.363, 1.1.1.49). Catalysed by glucose-6-phosphate 1-dehydrogenase: AR456_15635.

Modules complete in this genome:
  Glutathione biosynthesis, glutamate => glutathione (M00118)
